One subsystem of AGORA2 Brevibacillus agri BAB 2500, a genome-scale metabolic model of Brevibacillus agri BAB 2500, version 2.01: 24 reactions and 20 genes.

reaction | equation | compartment | EC | gene rule | PMID
Carbamoyl-Phosphate Synthase (Glutamine-Hydrolysing) | 2 ATP + L-glutamine + Water + Bicarbonate → 2 ADP + Carbamoyl phosphate + L-glutamate + 2 proton + hydrogenphosphate | cytosol | 6.3.5.5 | 1246477.3.1847_4.peg or 1246477.3.1848_1.peg or 1246477.3.3731_1.peg or 1246477.3.3732_4.peg | -
aspartate carbamoyltransferase | L-aspartate + Carbamoyl phosphate → N-Carbamoyl-L-aspartate + proton + hydrogenphosphate | cytosol | 2.1.3.2 | 1246477.3.3734_5.peg | -
Dihydroorotase | (S)-dihydroorotate + Water ⇌ N-Carbamoyl-L-aspartate + proton | cytosol | 3.5.2.3 | 1246477.3.3733_6.peg | -
CTP Synthase (Glutamine) | ATP + L-glutamine + Water + UTP → ADP + CTP + L-glutamate + 2 proton + hydrogenphosphate | cytosol | 6.3.4.2 | 1246477.3.719_19.peg | -
dihydoorotic acid dehydrogenase (quinone8) | (S)-dihydroorotate + Ubiquinone-8 → Orotate + Ubiquinol-8 | cytosol | 1.3.5.2 | 1246477.3.3415_7.peg or 1246477.3.4992_7.peg | -
Orotidine-5-phosphate pyrophosphate phosphoribosyltransferase | Orotate + 5-Phospho-alpha-D-ribose 1-diphosphate → Orotidine 5-phosphate + Diphosphate | cytosol | 2.4.2.10 | 1246477.3.3729_13.peg | -
Orotidine-5-Phosphate Decarboxylase | proton + Orotidine 5-phosphate → Carbon dioxide + UMP | cytosol | 4.1.1.23 | 1246477.3.3730_14.peg | -
dihydroorotic acid (menaquinone-8) | (S)-dihydroorotate + Menaquinone 8 → Menaquinol 8 + Orotate | cytosol | 1.3.5.2 | 1246477.3.3415_7.peg or 1246477.3.4992_7.peg | -
thymidine kinase GTPThymidine | GTP + Thymidine → dTMP + GDP + proton | cytosol | 2.7.1.21 | - | -
Uridine Kinase (ATP:Uridine) | ATP + Uridine → ADP + proton + UMP | cytosol | 2.7.1.213, 2.7.1.48 | g.25856.CDS.3271 | -
cytidine kinase (dCTP:Cytidine) | Cytidine + dCTP → CMP + dCDP + proton | cytosol | 2.7.1.48 | g.25856.CDS.3271 | -
cytidine kinase (dUTP:Cytidine) | Cytidine + dUTP → CMP + dUDP + proton | cytosol | 2.7.1.48 | g.25856.CDS.3271 | -
cytidine kinase (dATP:Cytidine) | Cytidine + dATP → CMP + dADP + proton | cytosol | 2.7.1.48 | g.25856.CDS.3271 | -
cytidine kinase (dGTP:Cytidine) | Cytidine + dGTP → CMP + dGDP + proton | cytosol | 2.7.1.48 | g.25856.CDS.3271 | -
cytidine kinase (dTTP:Cytidine) | Cytidine + dTTP → CMP + dTDP + proton | cytosol | 2.7.1.48 | g.25856.CDS.3271 | -
uridine kinase (GTP:Uridine) | GTP + Uridine → GDP + proton + UMP | cytosol | 2.7.1.48 | g.25856.CDS.3271 | -
uridine kinase (ITP:Uridine) | ITP(3-) + Uridine → proton + IDP(3-) + UMP | cytosol | 2.7.1.48 | g.25856.CDS.3271 | -
uridine kinase (UTP:Uridine) | Uridine + UTP → proton + UDP + UMP | cytosol | 2.7.1.48 | g.25856.CDS.3271 | -
uridine kinase (dCTP:Uridine) | dCTP + Uridine → dCDP + proton + UMP | cytosol | 2.7.1.48 | g.25856.CDS.3271 | -
uridine kinase (dUTP:Uridine) | dUTP + Uridine → dUDP + proton + UMP | cytosol | 2.7.1.48 | g.25856.CDS.3271 | -
uridine kinase (dATP:Uridine) | dATP + Uridine → dADP + proton + UMP | cytosol | 2.7.1.48 | g.25856.CDS.3271 | -
uridine kinase (dGTP:Uridine) | dGTP + Uridine → dGDP + proton + UMP | cytosol | 2.7.1.48 | g.25856.CDS.3271 | -
uridine kinase (dTTP:Uridine) | dTTP + Uridine → dTDP + proton + UMP | cytosol | 2.7.1.48 | g.25856.CDS.3271 | -
yUMP synthetase | alpha-D-Ribose 5-phosphate + uracil ⇌ Water + Pseudouridine 5-phosphate | cytosol | 4.2.1.70 | ((g.25856.CDS.1496) and (g.25856.CDS.4325)) or ((g.25856.CDS.2122) and (g.25856.CDS.2945 or g.25856.CDS.4053 or g.25856.CDS.4718 or g.25856.CDS.3510) and (g.25856.CDS.5008)) | -

Subsystem: Pyrimidine synthesis